# Chloroalkane and chloroalkene degradation - Sphingobacterium psychroaquaticum
KEGG pathway spsc00625
Organism: Sphingobacterium psychroaquaticum (Prokaryotes > Bacteria > Bacteroidota > Sphingobacterium)
The steps and any description are KEGG's general ones. This genome's genes are matched to them by orthology.
Class: Metabolism > Xenobiotics biodegradation and metabolism

[Reactions]
- Chloroacetaldehyde => Chloroacetic acid. Chloroacetaldehyde + NAD+ + H2O <=> Chloroacetic acid + NADH + H+ (R05286, EC 1.2.1.3). Catalysed by aldehyde dehydrogenase (NAD+): E2P86_05450.
- trans-3-Chloro-2-propene-1-ol => trans-3-Chloroallyl aldehyde. trans-3-Chloro-2-propene-1-ol + NAD+ <=> trans-3-Chloroallyl aldehyde + NADH + H+ (R05233, EC 1.1.1.1). Catalysed by alcohol dehydrogenase, propanol-preferring: adhP (E2P86_04480), E2P86_10750.
- trans-3-Chloroallyl aldehyde => trans-3-Chloroacrylic acid. trans-3-Chloroallyl aldehyde + H2O <=> trans-3-Chloroacrylic acid + 2 H+ (R05237, EC 1.2.1.3). Catalysed by aldehyde dehydrogenase (NAD+): E2P86_05450.
- cis-3-Chloro-2-propene-1-ol => cis-3-Chloroallyl aldehyde. cis-3-Chloro-2-propene-1-ol + NAD+ <=> cis-3-Chloroallyl aldehyde + NADH + H+ (R05234, EC 1.1.1.1). Catalysed by alcohol dehydrogenase, propanol-preferring: adhP, E2P86_10750.
- cis-3-Chloroallyl aldehyde => cis-3-Chloroacrylic acid. cis-3-Chloroallyl aldehyde + H2O <=> cis-3-Chloroacrylic acid + 2 H+ (R05238, EC 1.2.1.3). Catalysed by aldehyde dehydrogenase (NAD+): E2P86_05450.
